One subsystem of Hypericibacter-adhaerens (paromita98/RECONSTRUCTION-OF-GENOME-SCALE-METABOLIC-MODEL), a genome-scale metabolic model of Hypericibacter adhaerens: 3 reactions and 2 genes.

- Glucose-1-phosphate + TTP <-> PPi + dTDPglucose in the cytosol. dTTP:alpha-D-glucose-1-phosphate thymidylyltransferase (EC 2.7.7.24), encoded by NZ_CP042582_1_1712853_1712005.
- dTDPglucose -> H2O + dTDP-4-oxo-6-deoxy-D-glucose in the cytosol. dTDPglucose 4,6-hydro-lyase (EC 4.2.1.46), encoded by NZ_CP042582_1_1714896_1713847.
- dTDP-4-oxo-6-deoxy-D-glucose <-> dTDP-4-oxo-L-rhamnose in the cytosol. dTDP-4-dehydro-6-deoxy-D-glucose 3,5-epimerase (EC 5.1.3.13), no gene assigned.

Genes: NZ_CP042582_1_1712853_1712005, NZ_CP042582_1_1714896_1713847

Subsystem: dTDP-L-daunosamine biosynthesis